Organism: Medicago truncatula
Source: MapMan bin assignment (PLAZA 5.0)

Catalytic component CNX6 (2):
Medtr3g041720, Medtr8g036270

Sulfur carrier component CNX7 (1):
Medtr3g008540

MapMan bin: Coenzyme metabolism > molybdenum cofactor biosynthesis > molybdopterin biosynthesis > molybdopterin synthase complex
Identifier: 7.1.2.2
Parent bin: Coenzyme metabolism > molybdenum cofactor biosynthesis > molybdopterin biosynthesis
Child terms with annotated genes: Coenzyme metabolism > molybdenum cofactor biosynthesis > molybdopterin biosynthesis > molybdopterin synthase complex > catalytic component CNX6 (2); Coenzyme metabolism > molybdenum cofactor biosynthesis > molybdopterin biosynthesis > molybdopterin synthase complex > sulfur carrier component CNX7 (1)
